phaeogem Fistulifera solaris: urate conversion to allantoin I
Organism: Fistulifera solaris
3 reactions and 4 genes.

1. Urate:oxygen oxidoreductase (URATE-OXIDASE-RXN)
   urate + dioxygen + H2O → (S)-5-hydroxyisourate + hydrogen peroxide  (cytosol)
   Genes: (FisN_4Hh506 and FisN_4Lh506) or (FisN_4Hh253 and FisN_4Lh253)

2. 5-hydroxyisourate hydrolase (3.5.2.17-RXN)
   (S)-5-hydroxyisourate + H2O → (S)-2-oxo-4-hydroxy-4-carboxy-5-ureidoimidazoline + H+  (cytosol)
   Genes: FisN_4Hh253 and FisN_4Lh253

3. 2-oxo-4-hydroxy-4-carboxy-5-ureidoimidazoline decarboxylase (RXN-6201)
   H+ + (S)-2-oxo-4-hydroxy-4-carboxy-5-ureidoimidazoline → (S)-(+)-allantoin + CO2  (cytosol)
   Genes: FisN_4Hh253 and FisN_4Lh253

Genes: FisN_4Hh253, FisN_4Lh253, FisN_4Hh506, FisN_4Lh506